# Protein modification > phosphorylation > CMGC protein kinase superfamily > CK-II protein kinase heterodimer

Organism: Solanum lycopersicum
Source: MapMan bin assignment (PLAZA 5.0)

Protein modification > phosphorylation > CMGC protein kinase superfamily > CK-II protein kinase heterodimer > catalytic subunit alpha (3):
- LOC101246108 (casein kinase II subunit alpha)
- LOC101256338 (casein kinase II subunit alpha-1)
- LOC101244750 (casein kinase II subunit alpha-2)

Protein modification > phosphorylation > CMGC protein kinase superfamily > CK-II protein kinase heterodimer > regulatory subunit beta (5):
Solyc10g061930.1, LOC101246833, Solyc01g088740.4, Solyc10g061940.3, LOC101245655

Identifier: 18.4.3.9
Parent bin: Protein modification > phosphorylation > CMGC protein kinase superfamily
Child terms with annotated genes: Protein modification > phosphorylation > CMGC protein kinase superfamily > CK-II protein kinase heterodimer > catalytic subunit alpha (3); Protein modification > phosphorylation > CMGC protein kinase superfamily > CK-II protein kinase heterodimer > regulatory subunit beta (5)
